Glutathione biosynthesis in Marinobacter algicola DG893

Class: Sulfur metabolism. Proteins placed by automatic annotation (unreviewed entries).

Sub-pathway: glutathione from L-cysteine and L-glutamate
Step 1 of 2: glutamate--cysteine ligase (EC 6.3.2.2). Genes: gshA (MDG893_14855, A6EZW6)
  L-cysteine + L-glutamate + ATP = gamma-L-glutamyl-L-cysteine + ADP + phosphate + H(+) [RHEA:13285]
Step 2 of 2: glutathione synthase (EC 6.3.2.3). Genes: gshB (MDG893_19004, A6F1T9)
  gamma-L-glutamyl-L-cysteine + glycine + ATP = glutathione + ADP + phosphate + H(+) [RHEA:13557]
